Organism: Streptomyces caatingaensis. Proteins placed by automatic annotation (unreviewed entries).

Sub-pathway: phenylpyruvate from prephenate
Step 1 of 1: prephenate dehydratase (EC 4.2.1.51). Genes: AC230_27320 (A0A0K9X8U3)
  prephenate + H(+) = 3-phenylpyruvate + CO2 + H2O [RHEA:21648]

Pathway: L-phenylalanine biosynthesis (amino-acid biosynthesis) in Streptomyces caatingaensis.
